Cell Envelope Biosynthesis in Corynebacterium lubricantis DSM 45231
Subsystem of EMBL GEMs Corynebacterium lubricantis DSM 45231, a genome-scale metabolic model of Corynebacterium lubricantis DSM 45231. It holds 60 reactions and 31 genes.
The model file names no subsystems; reactions are grouped by the subsystem or pathway that their identifiers have in BiGG, VMH, KEGG or MetaCyc, so a group may be only a fragment of its pathway.

- 2 D-Alanine + ATP <-> ADP + D-Alanyl-D-alanine + H+ + Phosphate in the cytosol. D-alanine-D-alanine ligase (reversible) (EC 6.3.2.4), encoded by WP_026196244.1.
- D-Alanyl-D-alanine + ATP + UDP-N-acetylmuramoyl-L-alanyl-D-gamma-glutamyl-meso-2,6-diaminopimelate -> ADP + H+ + Phosphate + UDP-N-acetylmuramoyl-L-alanyl-D-glutamyl-meso-2,6-diaminopimeloyl-D-alanyl-D-alanine in the cytosol. UDP-N-acetylmuramoyl-L-alanyl-D-glutamyl-meso-2,6-diaminopimeloyl-D-alanyl-D-alanine synthetase (EC 6.3.2.10), encoded by WP_018297084.1.
- Undecaprenyl phosphate + UDP-N-acetylmuramoyl-L-alanyl-D-glutamyl-meso-2,6-diaminopimeloyl-D-alanyl-D-alanine -> Undecaprenyl-diphospho-N-acetylmuramoyl-L-alanyl-D-glutamyl-meso-2,6-diaminopimeloyl-D-alanyl-D-alanine + UMP in the cytosol. Phospho-N-acetylmuramoyl-pentapeptide-transferase (meso-2,6-diaminopimelate) (EC 2.7.8.13), encoded by WP_018297083.1.
- UDP-N-acetyl-D-glucosamine + Undecaprenyl-diphospho-N-acetylmuramoyl-L-alanyl-D-glutamyl-meso-2,6-diaminopimeloyl-D-alanyl-D-alanine -> H+ + Undecaprenyl-diphospho-N-acetylmuramoyl-(N-acetylglucosamine)-L-ala-D-glu-meso-2,6-diaminopimeloyl-D-ala-D-ala + UDP in the cytosol. UDP-N-acetylglucosamine-N-acetylmuramyl-(pentapeptide)pyrophosphoryl-undecaprenol N-acetylglucosamine transferase (EC 2.4.1.227), encoded by WP_018297080.1.
- ATP [cytosol] + CoA [cytosol] + Decanoate (n-C10:0) [periplasm] + H+ [periplasm] -> AMP [cytosol] + Decanoyl-CoA (n-C10:0CoA) [cytosol] + H+ [cytosol] + Diphosphate [cytosol]. Fatty-acid-CoA ligase (decanoate transport via vectoral Co-A coupling), encoded by WP_018295790.1 or WP_018296230.1 or WP_018296876.1 or WP_018296877.1.
- ATP [cytosol] + CoA [cytosol] + Dodecanoate (n-C12:0) [periplasm] + H+ [periplasm] -> AMP [cytosol] + Dodecanoyl-CoA (n-C12:0CoA) [cytosol] + H+ [cytosol] + Diphosphate [cytosol]. Fatty-acid-CoA ligase (dodecanoate transport via vectoral Co-A coupling), encoded by WP_018295790.1 or WP_018296230.1 or WP_018296876.1 or WP_018296877.1.
- Dodecanoyl-CoA (n-C12:0CoA) + H2O -> CoA + Dodecanoate (n-C12:0) + H+ in the cytosol. Fatty-acid-CoA thioesterase (dodecanoate) (EC 3.1.2.2), no gene assigned.
- Acyl carrier protein + ATP + Dodecanoate (n-C12:0) -> AMP + Dodecanoyl-ACP (n-C12:0ACP) + Diphosphate in the cytosol. Acyl-[acyl-carrier-protein] synthetase  (n-C12:0) (EC 6.2.1.), encoded by WP_018296061.1.
- ATP [cytosol] + CoA [cytosol] + H+ [periplasm] + Tetradecanoate (n-C14:0) [periplasm] -> AMP [cytosol] + H+ [cytosol] + Diphosphate [cytosol] + Tetradecanoyl-CoA (n-C14:0CoA) [cytosol]. Fatty-acid-CoA ligase (tetradecanoate transport via vectoral Co-A coupling), encoded by WP_018295790.1 or WP_018296230.1 or WP_018296876.1 or WP_018296877.1.
- H2O + Tetradecanoyl-CoA (n-C14:0CoA) -> CoA + H+ + Tetradecanoate (n-C14:0) in the cytosol. Fatty-acid-CoA thioesterase (tetradecanoate) (EC 3.1.2.2), encoded by WP_018297385.1.
- Acyl carrier protein + ATP + Tetradecanoate (n-C14:0) -> AMP + Myristoyl-ACP (n-C14:0ACP) + Diphosphate in the cytosol. Acyl-[acyl-carrier-protein] synthetase (n-C14:0) (EC 6.2.1.20), encoded by WP_018296061.1.
- ATP [cytosol] + CoA [cytosol] + H+ [periplasm] + Tetradecenoate (n-C14:1) [periplasm] -> AMP [cytosol] + H+ [cytosol] + Diphosphate [cytosol] + Tetradecenoyl-CoA (n-C14:1CoA) [cytosol]. Fatty-acid-CoA ligase (tetradecenoate transport via vectoral Co-A coupling), encoded by WP_018295790.1 or WP_018296230.1 or WP_018296877.1.
- H2O + Tetradecenoyl-CoA (n-C14:1CoA) -> CoA + H+ + Tetradecenoate (n-C14:1) in the cytosol. Fatty-acid-CoA thioesterase (tetradecenoate), no gene assigned.
- Acyl carrier protein + ATP + Tetradecenoate (n-C14:1) -> AMP + Diphosphate + Cis-tetradec-7-enoyl-[acyl-carrier protein] (n-C14:1) in the cytosol. Acyl-[acyl-carrier-protein] synthetase  (n-C14:1) (EC 6.2.1.20), encoded by WP_018296061.1.
- ATP [cytosol] + CoA [cytosol] + H+ [periplasm] + Hexadecanoate (n-C16:0) [periplasm] -> AMP [cytosol] + H+ [cytosol] + Palmitoyl-CoA (n-C16:0CoA) [cytosol] + Diphosphate [cytosol]. Fatty-acid-CoA ligase (hexadecanoate transport via vectoral Co-A coupling), encoded by WP_018295790.1 or WP_018296230.1 or WP_018296876.1 or WP_018296877.1.
- H2O + Palmitoyl-CoA (n-C16:0CoA) -> CoA + H+ + Hexadecanoate (n-C16:0) in the cytosol. Fatty-acid-CoA thioesterase (hexadecanoate) (EC 3.1.2.22), encoded by WP_018297385.1.
- Acyl carrier protein + ATP + Hexadecanoate (n-C16:0) -> AMP + Palmitoyl-ACP (n-C16:0ACP) + Diphosphate in the cytosol. Acyl-[acyl-carrier-protein] synthetase  (n-C16:0) (EC 6.2.1.20), encoded by WP_018296061.1.
- ATP [cytosol] + CoA [cytosol] + H+ [periplasm] + Hexadecenoate (n-C16:1) [periplasm] -> AMP [cytosol] + H+ [cytosol] + Hexadecenoyl-CoA (n-C16:1CoA) [cytosol] + Diphosphate [cytosol]. Fatty-acid-CoA ligase (hexadecenoate transport via vectoral Co-A coupling), encoded by WP_018295790.1 or WP_018296230.1 or WP_018296877.1.
- H2O + Hexadecenoyl-CoA (n-C16:1CoA) -> CoA + H+ + Hexadecenoate (n-C16:1) in the cytosol. Fatty-acid-CoA thioesterase (hexadecenoate), encoded by WP_018297385.1.
- Acyl carrier protein + ATP + Hexadecenoate (n-C16:1) -> AMP + Cis-hexadec-9-enoyl-[acyl-carrier protein] (n-C16:1) + Diphosphate in the cytosol. Acyl-[acyl-carrier-protein] synthetase  (n-C16:1), encoded by WP_018296061.1.
- ATP [cytosol] + CoA [cytosol] + H+ [periplasm] + Octadecanoate (n-C18:0) [periplasm] -> AMP [cytosol] + H+ [cytosol] + Diphosphate [cytosol] + Stearoyl-CoA (n-C18:0CoA) [cytosol]. Fatty-acid-CoA ligase (octadecanoate transport via vectoral Co-A coupling), encoded by WP_018295790.1 or WP_018296230.1 or WP_018296877.1.
- H2O + Stearoyl-CoA (n-C18:0CoA) -> CoA + H+ + Octadecanoate (n-C18:0) in the cytosol. Fatty-acid-CoA thioesterase (octadecanoate) (EC 3.1.2.2), encoded by WP_018297385.1.
- Acyl carrier protein + ATP + Octadecanoate (n-C18:0) -> AMP + Octadecanoyl-ACP (n-C18:0ACP) + Diphosphate in the cytosol. Acyl-[acyl-carrier-protein] synthetase  (n-C18:0) (EC 6.2.1.20), encoded by WP_018296061.1.
- ATP [cytosol] + CoA [cytosol] + H+ [periplasm] + Octadecenoate (n-C18:1) [periplasm] -> AMP [cytosol] + H+ [cytosol] + Octadecenoyl-CoA (n-C18:1CoA) [cytosol] + Diphosphate [cytosol]. Fatty-acid-CoA ligase (octadecenoate transport via vectoral Co-A coupling), encoded by WP_018295790.1 or WP_018296230.1 or WP_018296877.1.
- H2O + Octadecenoyl-CoA (n-C18:1CoA) -> CoA + H+ + Octadecenoate (n-C18:1) in the cytosol. Fatty-acid-CoA thioesterase (octadecenoate), no gene assigned.
- Acyl carrier protein + ATP + Octadecenoate (n-C18:1) -> AMP + Cis-octadec-11-enoyl-[acyl-carrier protein] (n-C18:1) + Diphosphate in the cytosol. Acyl-[acyl-carrier-protein] synthetase  (n-C18:1), encoded by WP_018296061.1.
- ATP [cytosol] + CoA [cytosol] + H+ [periplasm] + Hexanoate (n-C6:0) [periplasm] -> AMP [cytosol] + H+ [cytosol] + Hexanoyl-CoA (n-C6:0CoA) [cytosol] + Diphosphate [cytosol]. Fatty-acid-CoA ligase (hexanoate transport via vectoral Co-A coupling), encoded by WP_018295790.1 or WP_018296230.1 or WP_018296876.1 or WP_018296877.1.
- ATP [cytosol] + CoA [cytosol] + H+ [periplasm] + Octanoate (n-C8:0) [periplasm] -> AMP [cytosol] + H+ [cytosol] + Octanoyl-CoA (n-C8:0CoA) [cytosol] + Diphosphate [cytosol]. Fatty-acid-CoA ligase (octanoate transport via vectoral Co-A coupling), encoded by WP_018295790.1 or WP_018296230.1 or WP_018296876.1 or WP_018296877.1.
- Acetyl-CoA + D-Glucosamine 1-phosphate -> N-Acetyl-D-glucosamine 1-phosphate + CoA + H+ in the cytosol. Glucosamine-1-phosphate N-acetyltransferase (EC 2.3.1.157), encoded by WP_018297498.1.
- N-Acetyl-D-glucosamine 1-phosphate + H+ + UTP -> Diphosphate + UDP-N-acetyl-D-glucosamine in the cytosol. UDP-N-acetylglucosamine diphosphorylase (EC 2.7.7.23), encoded by WP_018297498.1.
- Phosphoenolpyruvate + UDP-N-acetyl-D-glucosamine -> Phosphate + UDP-N-acetyl-3-O-(1-carboxyvinyl)-D-glucosamine in the cytosol. UDP-N-acetylglucosamine 1-carboxyvinyltransferase (EC 2.5.1.7), encoded by WP_026196303.1.
- H+ + NADPH + UDP-N-acetyl-3-O-(1-carboxyvinyl)-D-glucosamine -> NADP+ + UDP-N-acetylmuramate in the cytosol. UDP-N-acetylenolpyruvoylglucosamine reductase (EC 1.3.1.98), encoded by WP_018297878.1.
- L-Alanine + ATP + UDP-N-acetylmuramate -> ADP + H+ + Phosphate + UDP-N-acetylmuramoyl-L-alanine in the cytosol. UDP-N-acetylmuramoyl-L-alanine synthetase (EC 6.3.2.8), encoded by WP_018297079.1.
- ATP + D-Glutamate + UDP-N-acetylmuramoyl-L-alanine -> ADP + H+ + Phosphate + UDP-N-acetylmuramoyl-L-alanyl-D-glutamate in the cytosol. UDP-N-acetylmuramoyl-L-alanyl-D-glutamate synthetase (EC 6.3.2.9), encoded by WP_018297082.1.
- Meso-2,6-Diaminoheptanedioate + ATP + UDP-N-acetylmuramoyl-L-alanyl-D-glutamate -> ADP + H+ + Phosphate + UDP-N-acetylmuramoyl-L-alanyl-D-gamma-glutamyl-meso-2,6-diaminopimelate in the cytosol. UDP-N-acetylmuramoyl-L-alanyl-D-glutamyl-meso-2,6-diaminopimelate synthetase (EC 6.3.2.13), encoded by WP_018297085.1 or WP_018297962.1.
- CTP + D-Glucose 1-phosphate + H+ <-> Diphosphate + CDP-glucose in the cytosol. Alpha-D-glucose cytidylyltransferase (EC 2.7.7.33), no gene assigned.
- CDP-glucose -> H2O + CDP-4-dehydro-6-deoxy-D-glucose in the cytosol. CDP glucose 4 6 dehydratase (EC 4.2.1.45), no gene assigned.
- H+ + NADH + CDP-4-dehydro-6-deoxy-D-glucose -> H2O + NAD+ + CDP-4-dehydro-3-6-dideoxy-D-glucose in the cytosol. CDP 4 dehydro 6 deoxyglucose reductase, no gene assigned.
- H+ + NADH + CDP-4-dehydro-3-6-dideoxy-D-glucose -> NAD+ + CDP-abequose in the cytosol. CDP abequose synthase, no gene assigned.
- DTTP + D-Glucose 1-phosphate + H+ -> DTDPglucose + Diphosphate in the cytosol. Glucose-1-phosphate thymidylyltransferase (EC 2.7.7.24), encoded by WP_018297900.1.
- DTDPglucose -> DTDP-4-dehydro-6-deoxy-D-glucose + H2O in the cytosol. DTDPglucose 4,6-dehydratase (EC 4.2.1.46), encoded by WP_018296754.1 or WP_018297898.1.
- DTDP-4-dehydro-6-deoxy-D-glucose -> DTDP-4-dehydro-6-deoxy-L-mannose in the cytosol. DTDP-4-dehydrorhamnose 3,5-epimerase (EC 5.1.3.13), no gene assigned.
- DTDP-4-dehydro-6-deoxy-L-mannose + H+ + NADPH -> DTDP-L-rhamnose + NADP+ in the cytosol. DTDP-4-dehydrorhamnose reductase (EC 1.1.1.133), encoded by WP_018297899.1.
- D-Glucose 1-phosphate + H+ + UTP -> Diphosphate + UDPglucose in the cytosol. UTP-glucose-1-phosphate uridylyltransferase (irreversible) (EC 2.7.7.9), encoded by WP_026196320.1.
- H2O + 2 NAD+ + UDPglucose -> 3 H+ + 2 NADH + UDP-D-glucuronate in the cytosol. UDPglucose 6-dehydrogenase (EC 1.1.1.22), encoded by WP_018295972.1.
- D-Fructose 6-phosphate + L-Glutamine -> D-Glucosamine 6-phosphate + L-Glutamate in the cytosol. Glutamine-fructose-6-phosphate transaminase (EC 2.6.1.16), encoded by WP_026196343.1.
- D-Glucosamine 1-phosphate <-> D-Glucosamine 6-phosphate in the cytosol. Phosphoglucosamine mutase (EC 5.4.2.10), no gene assigned.
- D-Glutamate <-> L-Glutamate in the cytosol. Glutamate racemase (EC 5.1.1.3), encoded by WP_018296203.1.
- H2O + 1D-myo-Inositol 1-phosphate -> Myo-Inositol + Phosphate in the cytosol. Myo-inositol 1-phosphatase (EC 3.1.3.25), encoded by WP_018295667.1 or WP_018296884.1 or WP_018297034.1.
- 2 Undecaprenyl-diphospho-N-acetylmuramoyl-(N-acetylglucosamine)-L-ala-D-glu-meso-2,6-diaminopimeloyl-D-ala-D-ala -> 2 H+ + Two linked disacharide pentapeptide murein units (uncrosslinked, middle of chain) + 2 Undecaprenyl diphosphate in the extracellular space. Murein polymerizing transglycosylase, encoded by WP_018296557.1.
- Two linked disacharide pentapeptide murein units (uncrosslinked, middle of chain) -> D-Alanine + Two disacharide linked murein units, pentapeptide crosslinked tetrapeptide (A2pm->D-ala) (middle of chain) in the extracellular space. Murein crosslinking transpeptidase 1A:(A2pm->D-ala) (periplasm), encoded by WP_018296557.1.
- Two linked disacharide pentapeptide murein units (uncrosslinked, middle of chain) -> D-Alanyl-D-alanine + Two disacharide linked murein units, pentapeptide corsslinked tripeptide (A2pm->A2pm) (middle of chain) in the extracellular space. Murein crosslinking transpeptidase 1B:(A2pm->A2pm) (periplasm), encoded by WP_018296557.1.
- Two linked disacharide pentapeptide murein units (uncrosslinked, middle of chain) + Undecaprenyl-diphospho-N-acetylmuramoyl-(N-acetylglucosamine)-L-ala-D-glu-meso-2,6-diaminopimeloyl-D-ala-D-ala -> H+ + Three linked disacharide pentapeptide murein units (uncrosslinked, middle of chain) + Undecaprenyl diphosphate in the extracellular space. Murein polymerizing transglycosylase 2 (three linked units), encoded by WP_018296557.1.
- Three linked disacharide pentapeptide murein units (uncrosslinked, middle of chain) -> 2 D-Alanine + Three disacharide linked murein units (pentapeptide crosslinked tetrapeptide (A2pm->D-ala) tetrapeptide corsslinked tetrapeptide (A2pm->D-ala)) (middle of chain) in the extracellular space. Murein crosslinking transpeptidase 1A:(A2pm->D-ala) (periplasm), encoded by WP_018296557.1.
- Acetyl-CoA + Undecaprenyl diphosphate galactose-rhamnose-mannose-abequose -> CoA + Undecaprenyl diphosphate galactose-rhamnose-mannose-abequose-acetyl in the cytosol. O-antigen Acetyl-Transferase, no gene assigned.
- H2O + Undecaprenyl diphosphate -> H+ + Phosphate + Undecaprenyl phosphate in the cytosol. Undecaprenyl-diphosphatase, encoded by WP_018295517.1.
- Acyl carrier protein + ATP + Decanoate (n-C10:0) -> AMP + Decanoyl-ACP (n-C10:0ACP) + Diphosphate in the cytosol. Acyl-[acyl-carrier-protein] synthetase  (n-C10:0) (EC 6.2.1.20), encoded by WP_018296061.1.
- Decanoyl-ACP (n-C10:0ACP) + H2O -> Acyl carrier protein + Decanoate (n-C10:0) + H+ in the cytosol. Fatty-acyl-ACP hydrolase (EC 3.1.2.21), no gene assigned.
- GDP-D-mannose + H2O -> GMP + 2 H+ + D-Mannose 1-phosphate in the cytosol. GDP-mannose phyrophosphatase (EC 3.6.1.21), no gene assigned.
- GDP + H+ + D-Mannose 1-phosphate -> GDP-D-mannose + Phosphate in the cytosol. Mannose-1-phosphate guanylyltransferase (GDP) (EC 2.7.7.22), encoded by WP_018296129.1.

Genes: WP_018296061.1, WP_026196244.1, WP_018297385.1, WP_018295790.1, WP_018296230.1, WP_018296876.1, WP_018296877.1, WP_018297498.1, WP_018297900.1, WP_026196320.1, WP_026196343.1, WP_018296203.1, WP_018296129.1, WP_018296557.1, WP_018295667.1, WP_018296884.1, WP_018297034.1, WP_018297083.1, WP_018297899.1, WP_018296754.1, WP_018297898.1, WP_018297085.1, WP_018297962.1, WP_026196303.1, WP_018297080.1, WP_018297082.1, WP_018297079.1, WP_018297878.1, WP_018295517.1, WP_018295972.1, WP_018297084.1